L-proline biosynthesis in Tenacibaculum jejuense

Class: Amino-acid biosynthesis. Proteins placed by automatic annotation (unreviewed entries).

Sub-pathway: L-proline from L-glutamate 5-semialdehyde
Step 1 of 1: pyrroline-5-carboxylate reductase (EC 1.5.1.2). Genes: proC (TJEJU_1876, A0A238U900)
  L-proline + NADP(+) = (S)-1-pyrroline-5-carboxylate + NADPH + 2 H(+) [RHEA:14109]
  L-proline + NAD(+) = (S)-1-pyrroline-5-carboxylate + NADH + 2 H(+) [RHEA:14105]

Not placed at a step:
Other members. Genes: TJEJU_2693 (A0A238UBA7)
